GMP biosynthesis in Massilia oculi

Class: Purine metabolism. Proteins placed by automatic annotation (unreviewed entries).

Sub-pathway: GMP from XMP (L-Gln route)
Step 1 of 1: GMP synthase (glutamine-hydrolyzing) (EC 6.3.5.2). Genes: guaA (DIR46_24575, A0A2S2DQI4)
  XMP + L-glutamine + ATP + H2O = GMP + L-glutamate + AMP + diphosphate + 2 H(+) [RHEA:11680]
